A KEGG organism pathway
Organism: Pseudophryne corroboree (corroboree frog) (Eukaryotes > Animals > Amphibians > Anura)
Derived from the reference map by orthology, which does not show that the pathway is active here.

[Interactions and regulation (reference wiring, genes placed by orthology)]
* Key: -> activation, -| inhibition, => induced expression, =| repressed expression, --- binding, -+- dissociation, ..> indirect effect, -/- lost interaction, ... state change.
* PTCH1 -| SMO
* GRK4 group (GRK4, GRK6, GRK5, 134936547 [GRK4_5_6]) -> SMO (phosphorylation)
* PRKACB/134936590 [PKA] -> SMO (phosphorylation)
* CSNK1A1 -> SMO (phosphorylation)

[Genes]
* GSK3B (135050385): glycogen synthase kinase 3 beta [K03083; EC 2.7.11.26]
* SKP1 (134933478): S-phase kinase-associated protein 1 [K03094]
* CUL1 (134927660): cullin 1 [K03347]
* FBXW11 (134933202): F-box and WD-40 domain protein 1/11 [K03362]
* BTRC (135056557): F-box and WD-40 domain protein 1/11 [K03362]
* RBX1 (134956973): E3 ubiquitin-protein ligase RBX1 [K03868; EC 2.3.2.32]
* CUL3 (134909242): cullin 3 [K03869]
* 134936590: protein kinase A [K04345; EC 2.7.11.11]
* PRKACB (134957255): protein kinase A [K04345; EC 2.7.11.11]
* BMP4 (134981161): bone morphogenetic protein 4 [K04662]
* PTCH1 (134894209): patched 1 [K06225]
* SMO (134932363): smoothened [K06226]
* SUFU (135056576): suppressor of fused [K06229]
* GRK4 (134928509): G protein-coupled receptor kinase [K08291; EC 2.7.11.16]
* GRK6 (134933039): G protein-coupled receptor kinase [K08291; EC 2.7.11.16]
* 134936547: G protein-coupled receptor kinase [K08291; EC 2.7.11.16]
* GRK5 (135056924): G protein-coupled receptor kinase [K08291; EC 2.7.11.16]
* CSNK1A1 (134933082): casein kinase 1, alpha [K08957; EC 2.7.11.1]
* EN2 (134927436): homeobox protein engrailed [K09319]
* SPOPL (134944832): speckle-type POZ protein [K10523]
* SPOP (135055616): speckle-type POZ protein [K10523]
* DISP1 (134910705): protein dispatched 1 [K24680]

This pathway is Hedgehog signaling pathway - fly - Pseudophryne corroboree (corroboree frog).
KEGG pathway pcob04341
Class: Environmental Information Processing > Signal transduction
